A KEGG organism pathway
Organism: Argentina anserina (silverweed cinquefoil) (Eukaryotes > Plants > Eudicots > Rose family)
Genes are placed on KEGG's reference pathway by orthology. The organism may not use every step.
Only part of this genome's gene assignments is listed here.

[Reactions]
Palmitoyl-CoA => Hexadecanoic acid. Palmitoyl-CoA + H2O <=> CoA + Hexadecanoic acid (R01274, EC 3.1.2.2). Catalysed by acyl-coenzyme A thioesterase 1/2/4: 126802768.
Malonyl-CoA + Very-long-chain acyl-CoA => Very-long-chain 3-oxoacyl-CoA. Very-long-chain acyl-CoA + Malonyl-CoA <=> Very-long-chain 3-oxoacyl-CoA + CO2 + CoA (R10825, EC 2.3.1.199). Catalysed by 3-ketoacyl-CoA synthase: 126783957, 126791960, 126795696, 126796074, 126803510, 126803712, 126803820.
Very-long-chain 3-oxoacyl-CoA => Very-long-chain (3R)-3-hydroxyacyl-CoA. Very-long-chain (3R)-3-hydroxyacyl-CoA + NADP+ <=> Very-long-chain 3-oxoacyl-CoA + NADPH + H+ (R10826, EC 1.1.1.330). Catalysed by 17beta-estradiol 17-dehydrogenase / very-long-chain 3-oxoacyl-CoA reductase: 126792700.
Very-long-chain (3R)-3-hydroxyacyl-CoA => Very-long-chain trans-2,3-dehydroacyl-CoA. Very-long-chain (3R)-3-hydroxyacyl-CoA <=> Very-long-chain trans-2,3-dehydroacyl-CoA + H2O (R10827, EC 4.2.1.134). Catalysed by very-long-chain (3R)-3-hydroxyacyl-CoA dehydratase: 126786050.
Very-long-chain trans-2,3-dehydroacyl-CoA => Long-chain acyl-CoA. Very-long-chain acyl-CoA + NADP+ <=> Very-long-chain trans-2,3-dehydroacyl-CoA + NADPH + H+ (R10828, EC 1.3.1.93). Catalysed by very-long-chain enoyl-CoA reductase: 126802480.
Long-chain acyl-CoA => Long-chain fatty acid. Long-chain acyl-CoA + H2O <=> Long-chain fatty acid + CoA (R09450, EC 3.1.2.2). Catalysed by acyl-coenzyme A thioesterase 1/2/4: 126802768.

This pathway is Fatty acid elongation - Argentina anserina (silverweed cinquefoil).
KEGG pathway aans00062
Class: Metabolism > Lipid metabolism

[Modules complete in this genome]
Fatty acid elongation in endoplasmic reticulum (M00415)
